Pathway: Protein export - Allostella vacuolata
KEGG pathway svc03060
Organism: Allostella vacuolata (Prokaryotes > Bacteria > Alphaproteobacteria > Allostella)
Projected from a reference pathway through KEGG orthologs, so not all of it need apply to this organism.
Class: Genetic Information Processing > Folding, sorting and degradation

[Genes]
- secY (STVA_39420): protein translocase subunit SecY [K03076]
- secE (STVA_39750): protein translocase subunit SecE [K03073]
- STVA_29140: hypothetical protein [K03075]
- secD (STVA_37760): protein translocase subunit SecD [K03072]
- STVA_37750: hypothetical protein [K03074]
- STVA_37770: hypothetical protein [K03210]
- yidC (STVA_47490): membrane protein insertase YidC [K03217]
- secA (STVA_51090): protein translocase subunit SecA [K03070; EC 7.4.2.8]
- secB (STVA_53040): protein-export protein SecB [K03071]
- ffh (STVA_01840): signal recognition particle protein [K03106; EC 3.6.5.4]
- STVA_54420: hypothetical protein [K03110]
- STVA_01640: hypothetical protein [K03116]
- STVA_37850: hypothetical protein [K03117]
- tatC (STVA_37840): Sec-independent protein translocase protein TatC [K03118]
- STVA_19370: signal peptidase I [K03100; EC 3.4.21.89]
- lspA (STVA_52570): lipoprotein signal peptidase [K03101; EC 3.4.23.36]
